Pathway: Circadian rhythm - fly - Papilio polytes (common Mormon)
KEGG pathway ppot04711
Organism: Papilio polytes (common Mormon) (Eukaryotes > Animals > Insects > Lepidoptera)
Genes are placed on KEGG's reference pathway by orthology. The organism may not use every step.
Class: Organismal Systems > Environmental adaptation

Interactions and regulation (reference wiring, genes placed by orthology):
- Key: -> activation, -| inhibition, => induced expression, =| repressed expression, --- binding, -+- dissociation, ..> indirect effect, -/- lost interaction, ... state change.
- dco phosphorylates per
- per -> the complex of tim + dco + per
- the complex of tim + dco + per ... the complex of dco + per + tim
- the complex of dco + per + tim ... the complex of dco + per
- the complex of dco + per -| the complex of cyc + Clk
- the complex of cyc + Clk => per; cwo; vri; Pdp1; tim
- Pdp1 => Clk; cyc
- vri =| Clk; cyc
- tim -> the complex of tim + dco + per
- the complex of Lsm12a + 106108977 [ATXN2] -> per (indirect effect)
- sgg phosphorylates tim

Genes:
- dco (106107190): casein kinase I isoform epsilon [K08960; EC 2.7.11.1]
- per (106110082): period circadian protein isoform X1 [K02633]
- Lsm12a (106103000): protein LSM12 homolog [K23643]
- 106108977: ataxin-2-like protein isoform X1 [K23625]
- tim (106099740): protein timeless [K12074]
- Clk (106103044): circadian locomoter output cycles protein kaput-like isoform X1 [K02223; EC 2.3.1.48]
- cyc (106102493): aryl hydrocarbon receptor nuclear translocator-like protein 1 [K02296]
- cwo (106100150): uncharacterized protein LOC106100150 isoform X1 [K27237]
- vri (106111419): proline-, glutamic acid- and leucine-rich protein 1 [K12114]
- Pdp1 (106103312): hepatic leukemia factor isoform X1 [K09057]
- sgg (106104377): glycogen synthase kinase-3 beta-like isoform X1 [K03083; EC 2.7.11.26]
